# Base excision repair - Bifidobacterium lemurum
KEGG pathway blem03410
Organism: Bifidobacterium lemurum (Prokaryotes > Bacteria > Actinomycetota > Bifidobacterium)
Genes are placed on KEGG's reference pathway by orthology. The organism may not use every step.
Class: Genetic Information Processing > Replication and repair

Base excision repair (BER) is the predominant DNA damage repair pathway for the processing of small base lesions, derived from oxidation and alkylation damages. BER is normally defined as DNA repair initiated by lesion-specific DNA glycosylases and completed by either of the two sub-pathways: short-patch BER where only one nucleotide is replaced and long-patch BER where 2-13 nucleotides are replaced. Each sub-pathway of BER relies on the formation of protein complexes that assemble at the site of the DNA lesion and facilitate repair in a coordinated fashion. This process of complex formation appears to provide an increase in specificity and efficiency to the BER pathway, thereby facilitating the maintenance of genome integrity by preventing the accumulation of highly toxic repair intermediates.

## Genes
  nth (BL8807_05685): endonuclease III [K10773; EC 3.2.2.-, 4.2.99.18]
  BL8807_07660: uracil-DNA glycosylase [K03648; EC 3.2.2.27]
  BL8807_01700: A/G-specific adenine glycosylase [K03575; EC 3.2.2.31]
  BL8807_11745: exodeoxyribonuclease III [K01142; EC 3.1.11.2]
  ligA (BL8807_07840): NAD-dependent DNA ligase LigA [K01972; EC 6.5.1.2]
